EMBL GEMs Mycobacterium sinense 852014 51077 SCH5608930 a: Transport, Outer Membrane Porin
Organism: Mycobacterium sinense 852014 51077 SCH5608930 a
22 reactions.
The model file names no subsystems; reactions are grouped by the subsystem or pathway that their identifiers have in BiGG, VMH, KEGG or MetaCyc, so a group may be only a fragment of its pathway.

- L-Arginine [extracellular space] <=> L-Arginine [periplasm]. L-arginine transport via diffusion (extracellular to periplasm), no gene assigned.
- Butanesulfonate [extracellular space] <=> Butanesulfonate [periplasm]. Butanesulfonate transport via diffusion (extracellular to periplasm), no gene assigned.
- Calcium [extracellular space] <=> Calcium [periplasm]. Calcium (Ca+2) transport via diffusion (extracellular to periplasm) (EC 3.6.3.8), no gene assigned.
- L-Carnitine [extracellular space] <=> L-Carnitine [periplasm]. L-carnitine transport via diffusion (extracellular to periplasm), no gene assigned.
- Cyanate [extracellular space] <=> Cyanate [periplasm]. Cyanate transport via diffusion (extracellular to periplasm), no gene assigned.
- Decanoate (n-C10:0) [extracellular space] <=> Decanoate (n-C10:0) [periplasm]. Decanoate transport via diffusion (extracellular to periplasm), no gene assigned.
- Ethanesulfonate [extracellular space] <=> Ethanesulfonate [periplasm]. Ethanesulfonate transport via diffusion (extracellular to periplasm), no gene assigned.
- Fe2+ [extracellular space] <=> Fe2+ [periplasm]. Iron (II) transport via diffusion (extracellular to periplasm), no gene assigned.
- D-Gluconate [extracellular space] <=> D-Gluconate [periplasm]. D-gluconate transport via diffusion (extracellular to periplasm), no gene assigned.
- D-Glucose [extracellular space] <=> D-Glucose [periplasm]. Glucose transport via diffusion (extracellular to periplasm), no gene assigned.
- L-Glutamine [extracellular space] <=> L-Glutamine [periplasm]. L-glutamine transport via diffusion (extracellular to periplasm), no gene assigned.
- H2O [extracellular space] <=> H2O [periplasm]. H2O transport via diffusion (extracellular to periplasm), spontaneous (no gene).
- Isethionic acid [extracellular space] <=> Isethionic acid [periplasm]. Isethionate transport via diffusion (extracellular to periplasm), no gene assigned.
- L-Lysine [extracellular space] <=> L-Lysine [periplasm]. L-lysine transport via diffusion (extracellular to periplasm), no gene assigned.
- Magnesium [extracellular space] <=> Magnesium [periplasm]. Magnesium (Mg+2) transport via diffusion (extracellular to periplasm), no gene assigned.
- Methanesulfonate [extracellular space] <=> Methanesulfonate [periplasm]. Methanesulfonate transport via diffusion (extracellular to periplasm), no gene assigned.
- Nitrous oxide [extracellular space] <=> Nitrous oxide [periplasm]. Nitrious oxide transport via diffusion (extracellular to periplasm), no gene assigned.
- Ammonium [extracellular space] <=> Ammonium [periplasm]. Ammonia transport via diffusion (extracellular to periplasm), spontaneous (no gene).
- Nitric oxide [extracellular space] <=> Nitric oxide [periplasm]. Nitric oxide transport via diffusion (extracellular to periplasm), no gene assigned.
- Octanoate (n-C8:0) [extracellular space] <=> Octanoate (n-C8:0) [periplasm]. Octanoate transport via diffusion (extracellular to periplasm), no gene assigned.
- Phosphate [extracellular space] <=> Phosphate [periplasm]. Phosphate transport via diffusion (extracellular to periplasm), no gene assigned.
- Sulfoacetate [extracellular space] <=> Sulfoacetate [periplasm]. Sulfoaceate transport via diffusion (extracellular to periplasm), no gene assigned.